# Multi-process regulation > phosphatidylinositol and inositol phosphate system

Organism: Amborella trichopoda
Source: MapMan bin assignment (PLAZA 5.0)

Multi-process regulation > phosphatidylinositol and inositol phosphate system > biosynthesis (26):
ATR0099G093, ATR0829G211, ATR0022G021, ATR0307G066, ATR0753G082, ATR0721G093, ATR0796G252, ATR0743G246, ATR0105G004, ATR0796G160, ATR0705G110, ATR0022G005, ATR0213G010, ATR0665G062, ATR0749G081, ATR0121G015, ATR0624G072, ATR1125G045, ATR0691G146, ATR0564G108, ATR0582G054, ATR0709G022, ATR0568G131, ATR0767G048, ATR1134G103,
ATR0602G084

Multi-process regulation > phosphatidylinositol and inositol phosphate system > degradation (25):
ATR0820G117, ATR0585G112, ATR0712G014, ATR0686G064, ATR0681G117, ATR0317G054, ATR0222G021, ATR0598G168, ATR0796G101, ATR0665G182, ATR0111G021, ATR0681G342, ATR0584G033, ATR0044G026, ATR0661G081, ATR0693G444, ATR0681G258, ATR0049G057, ATR0068G060, ATR1120G155, ATR0733G044, ATR0564G297, ATR0661G546, ATR0763G188, ATR0724G052

Identifier: 27.5
Parent bin: Multi-process regulation
Child terms with annotated genes: Multi-process regulation > phosphatidylinositol and inositol phosphate system > biosynthesis (26); Multi-process regulation > phosphatidylinositol and inositol phosphate system > degradation (25)
